CDH6
Organism: Pan troglodytes

Ligands in cell-cell communication lists:
CDH10: listed by ConnectomeDB2025; inferred from the human pair; PMID 29742438
CDH6: listed by ConnectomeDB2025; inferred from the human pair; PMID 29742438
CDH9: listed by ConnectomeDB2025; inferred from the human pair; PMID 29742438